Organism: Mus musculus (translated from human by orthology)

Regulation collected from pathway and interaction resources:
- Atm (Serine-protein kinase ATM) activates [this gene product] [BEL-Large-Corpus, HINT, HPRD, HPRD-phos, NetworKIN, PhosphoPoint, PhosphoSite, REACH, RLIMS-P, SIGNOR, SPIKE, Sparser, Wang, iPTMnet, phosphoELM; PMID 11571274, 11893489, 22184063, 22451927, 9488723, 20068231, 17570479, 11879731, 14504478, 14643438, 15138496, 15177039, 15178448, 15279774, 15286739, 15603757, 16426903, 16650810, 16760673, 16997395, 17690115, 17931678, 18158901, 18248856, 18413980, 18471973, 19014481, 19049966, 19059218, 19230794, 19473884, 19591958, 19647519, 19781914, 19895790, 20165693, 20192759, 20205745, 20368801, 20454618, 20460517, 20461094, 20471486, 20488183, 20495376, 20542002, 20580718, 20613862, 20637859, 20684759, 20703100, 20847938, 20860841, 20865059, 20923785, 20971043, 20976184, 21148072, 21188122, 21283714, 21348461, 21690091, 21693595, 21727091, 21787120, 21930799, 22028490, 22192883, 22205726, 22224778, 22237206, 22247744, 22531632, 22559321, 22761798, 22761813, 22768044, 22819196, 22962268, 22972376, 23050241, 23107892, 23166506, 23169233, 23202908, 23227178, 23269287, 23343929, 23355489, 23382699, 23386996, 23678292, 23686238, 23742011, 23772364, 23845989, 23847653, 23891287, 23906020, 23972723, 23977391, 24244154, 24378750, 24480460, 24490130, 24651472, 24688021, 24726884, 24793032, 24893124, 25093845, 25218945, 25249630, 25264544, 25269479, 25287622, 25349305, 25512053, 25661368, 25691887, 25706399, 25742493, 25827888, 25845889, 25847270, 25852739, 26019182, 26045162, 26073471, 26113859, 26295265, 26314960, 26317467, 26391293, 26416514, 26504743, 26512707, 26671524, 26700820, 26711340, 26760771, 26855420, 26860083, 26906421, 26941327, 27135971, 27149854, 27164092, 27310012, 27332952, 27388041, 27410735, 27431324, 27442013, 27455285, 27458206, 27550454, 27752097, 27780918, 27845910, 27919340, 28009280, 28099474, 28124509, 28239143, 28259974, 28365319, 28431265, 28544233, 28587922, 28671946, 28764946, 28790385, 28797244, 28855246, 28943310, 28961555, 29048667, 29163809, 29198440, 29386061, 29434792, 29584802, 29641431, 29794999, 29843366, 30013081, 30036566, 30065307, 30154456, 30197789, 30234015, 30250201, 30515174, 30533199, 30723510, 30735199, 30813936, 30886146, 30911370, 31011293, 31164001, 31362659, 31428617, 31471531, 31534369, 31601046, 31729360, 31861721, 31878273, 31882844, 31937549, 32052028, 32071713, 32085582, 32166000, 32218198, 32232336, 32245070, 32246795, 32257110, 32357578, 32537488, 32560563, 32570816, 32635356, 32696030, 32906746, 33167404, 33322336, 33406426, 33505972, 33514509, 33673439, 33731502, 33737606, 33963177, 33993200, 34094980, 34200264, 34268251, 34440406, 34728620, 35031618, 35094335, 16531125, 18285803, 16858402, 17525332]
- Prkdc (DNA-dependent protein kinase catalytic subunit) activates [this gene product] [BioGRID, HINT, HPRD, NetworKIN, PhosphoSite, REACH, RLIMS-P, SIGNOR, SPIKE, Sparser, phosphoELM; PMID 14627815, 20356835, 15613478, 18406329, 20085707, 22184063, 17570479, 10477747, 10734083, 12607005, 12692309, 12766154, 12907603, 15289343, 15604242, 15610743, 16039583, 16061642, 16148027, 16377563, 16673875, 16788066, 16820894, 16861886, 16935931, 17210576, 17412408, 17525342, 17723002, 18438399, 18454178, 18758438, 19049966, 19268590, 19305155, 19321613, 19531483, 20116089, 20118229, 20157519, 20224553, 20488183, 20609246, 20703100, 20713529, 21151168, 21389100, 21690091, 23185622, 23653357, 23671119, 23891091, 24253929, 25070753, 25487737, 25690891, 25699710, 26438602, 26748709, 26960975, 26976643, 27738310, 27813335, 28790110, 29221122, 30573684, 33691101, 33731502, 33863809, 33945602, 33986864, 34282773, 34429760, 34504648, 34716195, 34937945, 9488723, 17923115, 19014481, 19781914, 20192759, 20205745, 20368801, 20461094, 20493860, 21283714, 21514376, 21930799, 22192883, 22819196, 22972376, 23166506, 23355489, 23678292, 23916969, 23972723, 24893124, 25072018, 25168287, 25269479, 26314960, 26578593, 27332952, 27551505, 27919340, 30735199, 33167404, 33673439, 23620287, 18157161]
- Atr activates [this gene product] [ACSN, REACH, RLIMS-P, SIGNOR, SPIKE, Sparser, Wang; PMID 11877377, 15459660, 15798197, 17102137, 17116885, 17296725, 17303408, 17384638, 17582221, 18677104, 19282663, 19622404, 19772495, 19793801, 9488723, 14643438, 15975956, 16650810, 17690115, 18158901, 18471973, 18663141, 19647519, 19781914, 19875294, 20165693, 20205745, 20368801, 20461094, 20471486, 20542002, 20613862, 20847938, 20860841, 20976184, 21148072, 21283714, 21787120, 22002605, 22192883, 22224778, 22247744, 22360685, 22531632, 22545090, 22819196, 23107892, 23166506, 23443128, 23754961, 24813610, 24893124, 25247188, 25249630, 25438756, 25852739, 26019182, 27077811, 27149854, 27164092, 27332952, 27431324, 27442013, 27715493, 27919340, 28797244, 29114052, 29163782, 29584802, 29843366, 30013081, 30036566, 30384048, 30735199, 31937549, 32121034, 32166000, 32245070, 32635356, 32950644, 33167404, 33322336, 33514509, 33963177, 34200264, 12919958]
- Bub1 acts on [this gene product] [PhosphoSite, SIGNOR, Sparser, iPTMnet; PMID 19965387, 21646403, 21658950, 21723127, 22071147, 22099307, 22101327, 22201785, 22357620, 23071153, 23175282, 23209306, 23746640, 24055156, 24616220, 25308863, 25452306, 25854549, 26190260, 26347137, 26399325, 26658523, 26705896, 26885717, 27082996, 27116032, 27325791, 27325792, 28387373, 29483514, 29971233, 30212568, 30242288, 32028528, 32035037, 32245090, 32406506]
- Gm28043 activates [this gene product] [ACSN, HINT, SIGNOR, SPIKE, Wang; PMID 12607003, 15279786, 15459660, 17303408, 17660363, 18001825, 18006705, 18583988, 18590585, 18678709, 18678890, 19203579, 19772495, 7575488, 9407949, 21706008, 22980979, 26507658, 28525740, 18001824, 20551964]
- Rnf8 (E3 ubiquitin-protein ligase RNF8) activates [this gene product] [ACSN, HINT, SIGNOR, SPIKE, Wang; PMID 12607003, 15279786, 15459660, 17303408, 17660363, 18001825, 18006705, 18583988, 18590585, 18678709, 18678890, 19203579, 19772495, 7575488, 9407949, 21706008, 22980979, 26507658, 28525740, 18001824, 20551964]
- Baz1b (Tyrosine-protein kinase BAZ1B) activates [this gene product] [ACSN, HINT, PhosphoSite, REACH, RLIMS-P, SIGNOR, SPIKE, Sparser, iPTMnet; PMID 19092802, 19234442, 32518374, 26628370, 31151422, 34711990, 19707781, 20823147, 21326359, 22971774, 25979708, 26941327, 27220480, 27449264, 30013081, 31045206]
- Brca1 (Breast cancer type 1 susceptibility protein homolog) activates [this gene product] [BioGRID, HINT, HPRD, IntAct, SPIKE, Wang; PMID 25131202, 11927591, 12419185, 12485996, 19916563, 22193777, 25355358, 29180510, 29367421, 32092106, 33589814, 34321665, 37633270, 18001824, 18001825, 17145710]
- Rnf168 activates [this gene product] [BioGRID, HINT, SIGNOR, SPIKE; PMID 22492721, 31376412, 31533041, 19203578, 19500350, 22980979, 24518117, 27153538, 27345151, 31501315, 33022275, 33710666, 36331508, 38242129, 18443409, 19342239]
- Nbn (Nibrin) acts on [this gene product] [HINT, HPRD, IntAct, REACH, SPIKE, Wang; PMID 11110662, 12419185, 15733840, 16377563, 18583988, 23145133, 18001824, 18001825, 22157895, 22565321, 23380594, 26147969, 30533199, 31570834, 17145710]
- Mdc1 acts on [this gene product] [BioGRID, DIP, HINT, HPRD, IntAct, LMPID, Lit-BM-17, REACH, SPIKE, Wang; PMID 23620287, 19234442, 20159462, 21293379, 12607005, 16377563, 18583988, 21622030, 14519663, 18001824, 18001825, 15201865, 21676867, 26928355]
- Dcaf1 (DDB1- and CUL4-associated factor 1) acts on [this gene product] [PhosphoSite; PMID 20929775, 22071147, 22099307, 23746640, 24055156, 24344188, 26190260, 27716482, 30112853, 30523151, 34312968, 34925867]
- Mre11 (Double-strand break repair protein MRE11) acts on [this gene product] [HINT, HPRD, IntAct, REACH, SPIKE, Wang; PMID 12419185, 16377563, 18583988, 19234442, 22157895, 30533199, 31570834, 17145710]
- Ppp2ca (Serine/threonine-protein phosphatase 2A catalytic subunit alpha isoform) acts on [this gene product] [ACSN, DEPOD; PMID 10921877, 12370081, 16310392, 16885030, 16916641, 19890961, 21159657, 21376459]
- Ppp2cb (Serine/threonine-protein phosphatase 2A catalytic subunit beta isoform) acts on [this gene product] [ACSN, DEPOD; PMID 10921877, 12370081, 16310392, 16885030, 16916641, 19890961, 21159657, 21376459]
- Bmi1 (Polycomb complex protein BMI-1) activates [this gene product] [BioGRID, HINT, InnateDB, SIGNOR; PMID 21383063, 27832544, 29386386, 33589814, 34316702, 24457600, 26633535]
- Rnf2 (E3 ubiquitin-protein ligase RING2) activates [this gene product] [HINT, SPIKE; PMID 16714294, 16943429, 20351251, 21772249, 25470042, 25519132, 16702407]
- Eya1 (Protein phosphatase EYA1) inhibits [this gene product] [ACSN, BioGRID, DEPOD, HINT, Reactome, SIGNOR, Sparser; PMID 19234442, 19351884, 27795300, 20965415, 30013081]
- Jmjd6 (Bifunctional arginine demethylase and lysyl-hydroxylase JMJD6) acts on [this gene product] [PhosphoSite, REACH, Sparser; PMID 30185813, 31736361, 31961032, 33574926, 33868269]
- Mapk8 activates [this gene product] [ACSN, BioGRID, HINT, REACH, SIGNOR, SPIKE, iPTMnet; PMID 16818236, 19234442, 19530246, 17145805, 22972376]
- Rad50 acts on [this gene product] [HINT, REACH, Wang; PMID 16377563, 18583988, 19234442, 30533199, 31570834]
- Vrk1 (Serine/threonine-protein kinase VRK1) activates [this gene product] [HINT, PhosphoSite, REACH, RLIMS-P, SIGNOR, Sparser; PMID 35390161, 25923214, 29679095, 30036566, 34195200]
- Pkm (Pyruvate kinase PKM) acts on [this gene product] [REACH, SPIKE, Sparser; PMID 29312595, 33292198, 33834022, 20000738]
- Eya3 activates (majority of sources) or inhibits [this gene product] [ACSN, DEPOD, Reactome, SIGNOR, SPIKE; PMID 19234442, 19351884, 20965415]
- Mapk9 (Mitogen-activated protein kinase 9) activates [this gene product] [ACSN, SIGNOR, iPTMnet; PMID 16818236, 19234442, 18158901]
- Ppm1d (Protein phosphatase 1D) inhibits [this gene product] [ACSN, BioGRID, DEPOD, HINT, SIGNOR, SPIKE; PMID 20101220, 20118229, 20460517]
- Ppm1g (Protein phosphatase 1G) acts on [this gene product] [DEPOD, HINT; PMID 17074886, 33961781, 35271311]
- Rcc1 (Regulator of chromosome condensation) acts on [this gene product] [HPRD, REACH, SPIKE; PMID 11375490, 26864624, 16189514]
- Aifm1 acts on [this gene product] [REACH, SPIKE; PMID 22972376, 20000738]
- Csnk2a1 (Casein kinase II subunit alpha) acts on [this gene product] [PhosphoSite; PMID 25252977, 34532094]
- Eya2 (Protein phosphatase EYA2) activates [this gene product] [Reactome, SPIKE; PMID 19234442, 19351884]
- Ppp4c (Serine/threonine-protein phosphatase 4 catalytic subunit) inhibits [this gene product] [DEPOD, Wang; PMID 18614045, 18758438]
- Rps6ka3 (Ribosomal protein S6 kinase alpha-3) activates [this gene product] [PhosphoSite, REACH, RLIMS-P, SIGNOR, Sparser; PMID 21224359, 33574926]
- Stk4 (Serine/threonine-protein kinase 4) activates [this gene product] [HPRD, PhosphoSite, REACH, RLIMS-P, SIGNOR, Sparser, phosphoELM; PMID 20921231, 22972376]
- Trpm6 (Transient receptor potential cation channel subfamily M member 6) inhibits [this gene product] [PhosphoSite, SIGNOR; PMID 15010469, 16319397]
- Ube2n (Ubiquitin-conjugating enzyme E2 N) activates (majority of sources) or inhibits [this gene product] [SIGNOR, SPIKE, Wang; PMID 18077395, 17709392]
- Akp3 acts on [this gene product] [DEPOD; PMID 6167574]
- Alpg (Alkaline phosphatase, germ cell type) acts on [this gene product] [DEPOD; PMID 6167574]
- Alpi acts on [this gene product] [DEPOD; PMID 6167574]
- Alpl (Alkaline phosphatase, tissue-nonspecific isozyme) acts on [this gene product] [DEPOD; PMID 6167574]
- Brcc3 (Lys-63-specific deubiquitinase BRCC36) inhibits [this gene product] [SIGNOR; PMID 20656690]
- Dzip3 activates [this gene product] [SIGNOR; PMID 18206970]
- Ep300 (Histone acetyltransferase p300) activates [this gene product] [SPIKE; PMID 20488183]
- Kdm4c (Lysine-specific demethylase 4C) inhibits [this gene product] [SIGNOR; PMID 29207681]
- Ppp1ca (Serine/threonine-protein phosphatase PP1-alpha catalytic subunit) acts on [this gene product] [DEPOD, HPRD; PMID 12926989]
- Ppp1cb (Serine/threonine-protein phosphatase PP1-beta catalytic subunit) acts on [this gene product] [DEPOD; PMID 12926989]
- Ppp1cc (Serine/threonine-protein phosphatase PP1-gamma catalytic subunit) acts on [this gene product] [DEPOD; PMID 12926989]
- Ppp6c (Serine/threonine-protein phosphatase 6 catalytic subunit) acts on [this gene product] [DEPOD; PMID 20065038]
- Rps6ka5 (Ribosomal protein S6 kinase alpha-5) activates [this gene product] [HPRD, PhosphoPoint, PhosphoSite, SIGNOR, Wang, iPTMnet, phosphoELM; PMID 15010469]
- Signalling regulators without a cited paper, each activates [this gene product]: E2f1, Hdac1, Hdac10, Hdac11, Hdac2, Hdac3, Hdac4, Hdac5, Hdac6, Hdac7, Hdac8, Hdac9 [Wang]
- Pou2f1 induces transcription of [this gene product] [ExTRI, NTNU.Curated, RegNetwork, TRED, TRRUST, DoRothEA confidence D; PMID 10064132, 12887926, 1469070, 18682386, 2007132, 7646519, 8645173]
- Gli2 (Transcription activator GLI2) represses transcription of [this gene product] [TFactS, TRRUST, DoRothEA confidence D; PMID 14691458, 21860067]
- Myc (Myc proto-oncogene protein) induces transcription of [this gene product] [HTRI, HTRIdb, RegNetwork, TRED, DoRothEA confidence D; PMID 12747840, 18414489]
- Ar (Androgen receptor) regulates transcription of [this gene product] [HTRIdb; PMID 20610535]
- E2f4 (Transcription factor E2F4) induces transcription of [this gene product] [ARACNe-GTEx, ENCODE-proximal, HTRI, HTRIdb, PAZAR, ReMap, RegNetwork, TRED, DoRothEA confidence C; PMID 11799066]
- Foxp3 (Forkhead box protein P3) regulates transcription of [this gene product] [HTRIdb; PMID 20554955]
- Gli1 (Transcription activator GLI1) represses transcription of [this gene product] [TRRUST, DoRothEA confidence D; PMID 21860067]
- Hif1a (Hypoxia-inducible factor 1-alpha) regulates transcription of [this gene product] [HTRIdb; PMID 19828020]
- Rbl1 (Retinoblastoma-like protein 1) represses transcription of [this gene product] [TRRUST; PMID 8628255]
- Phosphorylation at Ser2 by Rps6ka5 [HPRD, KEA, PhosphoSite, SIGNOR, phosphoELM; PMID 15010469]; Trpm6 [PhosphoSite]
- Ubiquitination at Lys14 by Rnf168 [SIGNOR; PMID 22980979]
- Phosphorylation at Ser17 by Rps6ka3 [PhosphoSite, REACH, RLIMS-P, SIGNOR; PMID 21224359]
- Phosphorylation at Tyr40 by Jmjd6 [PhosphoSite, REACH, Sparser; PMID 31961032, 33574926, 33868269]
- Phosphorylation at Tyr58 by Csnk2a1 [PhosphoSite]
- Monoubiquitination at Lys119 by Dzip3 [SIGNOR; PMID 18206970]
- Phosphorylation at Thr121 by Bub1 [PhosphoSite, SIGNOR, Sparser; PMID 19965387, 21646403, 21658950, 21723127, 22071147, 22099307, 22101327, 22201785, 22357620, 23071153, 23175282, 23209306, 23746640, 24055156, 24616220, 25308863, 25452306, 25854549, 26190260, 26347137, 26399325, 26658523, 26705896, 26885717, 27082996, 27116032, 27325791, 27325792, 28387373, 29483514, 29971233, 30212568, 30242288, 32028528, 32035037, 32245090, 32406506]; Vrk1 [PhosphoSite, Sparser; PMID 29679095]; Dcaf1 [PhosphoSite]
- Binding partners, no direction known: Alg9 [HPRD, SPIKE; PMID 14519663, 16189514]; App [HINT, InnateDB; PMID 21244100, 21832049]; Bap1 [BioGRID, HINT; PMID 20436459, 30349006, 36754982, 37556531, 26416890, 26739236, 35637285, 36991118]; Brpf1 [HINT, Lit-BM-17; PMID 25281266]; Calm1 [HINT, Lit-BM-17, SPIKE; PMID 16522924, 20000738]; H2bc12 [DIP, HINT, IntAct; PMID 20498094, 21636898, 21743476, 21812398, 24251097, 25408271, 26446621, 26573481, 26607036, 26694698, 26779285, 26837048, 27016736, 27181506, 27358293, 27419055, 28139742, 28374988, 28408607, 28534629, 29146919, 29269420, 29643506, 30053102, 30287617, 30392928, 30718488, 30733384, 31127102, 31142837, 31478581, 31588924, 31711756, 31722422, 31848352, 32327602, 32912999, 32958761, 33051594, 33141820, 33238161, 33463726, 33574035, 33580188, 33590100, 33961781, 34321665, 34354236, 34919819, 35754730, 35981082, 36435862, 36714865, 36801613, 37058572, 37120012, 37407816, 37460559, 37718728, 37757444, 37981206, 38191828, 38242129, 38509361]; H2bc14 [HINT, Wang; PMID 24526689, 35271311, 37327775, 38267599]; H2bc18 [HINT, Wang; PMID 24526689, 35271311, 37327775, 38267599]; H2bc21 [DIP, HINT, IntAct; PMID 20498094, 21636898, 21743476, 21812398, 24251097, 25408271, 26446621, 26573481, 26607036, 26694698, 26779285, 26837048, 27016736, 27181506, 27358293, 27419055, 28139742, 28374988, 28408607, 28534629, 29146919, 29269420, 29643506, 30053102, 30287617, 30392928, 30718488, 30733384, 31127102, 31142837, 31478581, 31588924, 31711756, 31722422, 31848352, 32327602, 32912999, 32958761, 33051594, 33141820, 33238161, 33463726, 33574035, 33580188, 33590100, 33961781, 34321665, 34354236, 34919819, 35754730, 35981082, 36435862, 36714865, 36801613, 37058572, 37120012, 37407816, 37460559, 37718728, 37757444, 37981206, 38191828, 38242129, 38509361]; H2bc4; H2bc6; H2bc8 [HINT, Wang; PMID 24526689, 35271311, 37327775, 38267599]; H2bc7; H2bc11; H2bc13; H2bc15 [DIP, HINT, IntAct; PMID 20498094, 21636898, 21743476, 21812398, 24251097, 25408271, 26446621, 26573481, 26607036, 26694698, 26779285, 26837048, 27016736, 27181506, 27358293, 27419055, 28139742, 28374988, 28408607, 28534629, 29146919, 29269420, 29643506, 30053102, 30287617, 30392928, 30718488, 30733384, 31127102, 31142837, 31478581, 31588924, 31711756, 31722422, 31848352, 32327602, 32912999, 32958761, 33051594, 33141820, 33238161, 33463726, 33574035, 33580188, 33590100, 33961781, 34321665, 34354236, 34919819, 35754730, 35981082, 36435862, 36714865, 36801613, 37058572, 37120012, 37407816, 37460559, 37718728, 37757444, 37981206, 38191828, 38242129, 38509361]; H3c1; H3c8; H3c10; H3c11 [HINT, Wang; PMID 32911482]; H3c2; H3c3; H3c4; H3c6; H3c7; H3c13; H3c14; H3c15 [HINT, Wang; PMID 32911482]; H4c1; H4c2; H4c3; H4c4; H4c6; H4c8; H4c9; H4c11; H4c12; Hist1h4m; H4c14; H4c16 [HINT, IntAct, SPIKE, Wang; PMID 14578449, 15951514, 20000738, 20224553, 20498094, 21636898, 21743476, 21812398, 22467210, 24251097, 24699735, 25408271, 26188507, 26446621, 26573481, 26607036, 26694698, 26779285, 26837048, 27016736, 27358293, 27419055, 28139742, 28374988, 28408607, 28534629, 29146919, 29269420, 29643506, 30053102, 30287617, 30392928, 30718488, 30733384, 31127102, 31142837, 31478581, 31588924, 31711756, 31722422, 31848352, 31886770, 32327602, 32350470, 32374876, 32911482, 32912999, 32958761, 33051594, 33141820, 33238161, 33432055, 33463726, 33574035, 33580188, 33590100, 33961781, 34321665, 34354236, 34919819, 35581345, 35739357, 35754730, 35981082, 36104563, 36435862, 36714865, 37120012, 37327775, 37407816, 37460559, 37633270, 37718728, 37757444, 37981206, 38052811, 38177667, 38191828, 38242129, 38267599, 38495982, 38509361, 38598631, 8598932, 30021884]; [this gene product] [HINT, HPRD; PMID 14519663, 16377563, 31848352]; Hmga1 [HINT, IntAct; PMID 33961781, 35271311, 30021884]; Kat2b [BioGRID, HINT; PMID 12813456, 10891493, 11830591]; Kat5 [BioGRID, HINT; PMID 23777805, 18406329, 20224553]; Lmna [HINT, IntAct, Lit-BM-17, SPIKE; PMID 20000738, 23658700]; Mysm1 [HINT, InnateDB; PMID 17707232, 21245042]; Nap1l4 [HINT, HPRD; PMID 33961781, 9325046]; Parp1 [HINT, IntAct, SPIKE; PMID 16377563, 18406329, 20000738, 20085707, 33961781, 27728808]; Paxip1 [HINT, Lit-BM-17; PMID 22064073]; Prmt5 [HINT, SPIKE; PMID 30082494, 35046516, 35149174, 15670829]; Rps10 [HINT, SPIKE; PMID 20000738, 33961781]; Supt16 [HINT, HPRD; PMID 18206970, 33961781]; Supt5h [HPRD, SPIKE; PMID 16169070, 17145710]; Tcl1a [HPRD, SPIKE; PMID 16189514]; Tfap2b [HPRD, SPIKE; PMID 16169070]; Ube2b [BioGRID, HINT; PMID 23339190, 20080676]
- Binding partners, no direction known: Ube2h [HPRD, SPIKE; PMID 8543049, 16189514]; Ubr2 [BioGRID, HINT; PMID 22616001, 20080676]; Usp16 [BioGRID, HINT; PMID 17914355, 36197973, 21245042, 24013421]; Wrn [HPRD, IntAct, SPIKE; PMID 15733840, 20802463]

Target: Hist2h2aa1; Hist2h2aa2
Identifier: Q6GSS7
Protein name: Histone H2A type 2-A